Pathway: Fanconi anemia pathway - Verticillium dahliae
KEGG pathway vda03460
Organism: Verticillium dahliae (Eukaryotes > Fungi > Ascomycetes > Sordariomycetes)
Projected from a reference pathway through KEGG orthologs, so not all of it need apply to this organism.
Class: Genetic Information Processing > Replication and repair

[Interactions and regulation (reference wiring, genes placed by orthology)]
* VDAG_04244 [TELO2] activates VDAG_01884 [ATR].
* The complex of VDAG_04304 [BLM] + VDAG_00879 [NCE4] + VDAG_06518 [TOP3] binds VDAG_08650 [RFA1]/VDAG_10269 [RFA2]/VDAG_09246 [RPA3].
* VDAG_03060 [FAN1] activates the complex of VDAG_10264 [MLH1] + VDAG_09041 [PMS2].

[Genes]
* VDAG_01884: protein kinase rad3 [K06640; EC 2.7.11.1]
* VDAG_01333: hypothetical protein [K11511]
* VDAG_04244: hypothetical protein [K11137]
* VDAG_01245: WD repeat-containing protein [K15361]
* VDAG_08796: DNA repair protein RAD51 [K04482]
* VDAG_03060: coiled-coil domain-containing protein MTMR15 [K15363; EC 3.1.21.-, 3.1.4.1]
* VDAG_10264: DNA mismatch repair protein hexB [K08734]
* VDAG_09041: DNA mismatch repair protein PMS1 [K10858]
* VDAG_04167: DNA repair protein REV1 [K03515; EC 2.7.7.-]
* VDAG_02438: DNA polymerase zeta catalytic subunit [K02350; EC 2.7.7.7]
* VDAG_10336: sister chromatid cohesion protein Eso1 [K03509; EC 2.7.7.7]
* VDAG_01966: hypothetical protein [K03510; EC 2.7.7.7]
* VDAG_06035: DNA polymerase kappa [K03511; EC 2.7.7.7]
* VDAG_00879: hypothetical protein [K15364]
* VDAG_06518: DNA topoisomerase [K03165; EC 5.6.2.1]
* VDAG_04304: ATP-dependent helicase SGS1 [K10901; EC 5.6.2.4]
* VDAG_08650: replication factor-A protein [K07466]
* VDAG_10269: replication factor-A protein [K10739]
* VDAG_09246: hypothetical protein [K10740]
* VDAG_03195: crossover junction endonuclease MUS81 [K08991; EC 3.1.22.-]
* VDAG_07602: hypothetical protein [K10882; EC 3.1.22.-]
* VDAG_01793: DNA repair protein rad16 [K10848; EC 3.1.-.-]
* VDAG_10083: mating-type switching protein swi10 [K10849]
* VDAG_09308: GIY-YIG catalytic domain containing protein [K15078; EC 3.6.1.-]
